Glycine, serine and threonine metabolism - Haloterrigena turkmenica
KEGG pathway htu00260
Organism: Haloterrigena turkmenica (Prokaryotes > Archaea > Methanobacteriota > Haloterrigena)
Derived from the reference map by orthology, which does not show that the pathway is active here.
Class: Metabolism > Amino acid metabolism

Threonine biosynthesis, aspartate => homoserine => threonine (module M00018, complete in this genome):
1) L-Aspartate => 4-Phospho-L-aspartate. ATP + L-Aspartate <=> ADP + 4-Phospho-L-aspartate (R00480, EC 2.7.2.4). Catalysed by aspartate kinase: Htur_0016.
2) 4-Phospho-L-aspartate => L-Aspartate 4-semialdehyde. L-Aspartate 4-semialdehyde + Orthophosphate + NADP+ <=> 4-Phospho-L-aspartate + NADPH + H+ (R02291, EC 1.2.1.11). Catalysed by aspartate-semialdehyde dehydrogenase: Htur_1886.
3) L-Aspartate 4-semialdehyde <=> L-Homoserine. L-Homoserine + NAD+ <=> L-Aspartate 4-semialdehyde + NADH + H+ (R01773, EC 1.1.1.3). Catalysed by homoserine dehydrogenase: Htur_0818. Alternatively: L-Homoserine + NADP+ <=> L-Aspartate 4-semialdehyde + NADPH + H+ (R01775, EC 1.1.1.3). Catalysed by homoserine dehydrogenase: Htur_0818.
4) L-Homoserine => O-Phospho-L-homoserine. ATP + L-Homoserine <=> ADP + O-Phospho-L-homoserine (R01771, EC 2.7.1.39). Catalysed by homoserine kinase: Htur_3310.
5) O-Phospho-L-homoserine => L-Threonine. O-Phospho-L-homoserine + H2O <=> L-Threonine + Orthophosphate (R01466, EC 4.2.3.1). Catalysed by threonine synthase: Htur_2927, Htur_0319, Htur_3949, Htur_4873, Htur_3169.

Glycine cleavage system (module M00621, complete in this genome):
1) Glycine + Lipoylprotein <=> [Protein]-S8-aminomethyldihydrolipoyllysine + CO2 (R03425, EC 1.4.4.2). Catalysed by glycine cleavage system P protein (glycine dehydrogenase) subunit 1: Htur_4143, Htur_2313; glycine cleavage system P protein (glycine dehydrogenase) subunit 2: Htur_4144, Htur_2314.
2) [Protein]-S8-aminomethyldihydrolipoyllysine + Tetrahydrofolate <=> Dihydrolipoylprotein + 5,10-Methylenetetrahydrofolate + Ammonia (R04125, EC 2.1.2.10). Catalysed by glycine cleavage system T protein (aminomethyltransferase): Htur_3469, Htur_2054, Htur_4141.
3) Dihydrolipoylprotein => Lipoylprotein. Dihydrolipoylprotein + NAD+ <=> Lipoylprotein + NADH + H+ (R03815, EC 1.8.1.4). Catalysed by dihydrolipoyl dehydrogenase: Htur_3594, Htur_4147.
4) From the substrate of step 2: Glycine + Tetrahydrofolate => Ammonia + 5,10-Methylenetetrahydrofolate. Glycine + Tetrahydrofolate + NAD+ <=> 5,10-Methylenetetrahydrofolate + Ammonia + CO2 + NADH + H+ (R01221, EC 1.4.1.27). Catalysed by glycine cleavage system P protein (glycine dehydrogenase) subunit 1: Htur_4143, Htur_2313; glycine cleavage system P protein (glycine dehydrogenase) subunit 2: Htur_4144, Htur_2314; dihydrolipoyl dehydrogenase: Htur_3594, Htur_4147; glycine cleavage system T protein (aminomethyltransferase): Htur_3469, Htur_2054, Htur_4141; glycine cleavage system H protein: Htur_2055, Htur_4142.

Betaine degradation, bacteria, betaine => pyruvate (module M00975, partly present):
1) Betaine => N,N-Dimethylglycine. Reaction R13016. No gene is listed for this step.
2) N,N-Dimethylglycine => Sarcosine. N,N-Dimethylglycine + Tetrahydrofolate + Oxygen <=> Sarcosine + 5,10-Methylenetetrahydrofolate + Hydrogen peroxide (R01564, EC 1.5.3.10). Catalysed by dimethylglycine oxidase: Htur_4706.
3) Sarcosine => Glycine. Sarcosine + H2O + Oxygen <=> Glycine + Formaldehyde + Hydrogen peroxide (R00610, EC 1.5.3.1). Catalysed by sarcosine oxidase: Htur_0024.
4) Glycine <=> L-Serine. 5,10-Methylenetetrahydrofolate + Glycine + H2O <=> Tetrahydrofolate + L-Serine (R00945, EC 2.1.2.1). Catalysed by glycine hydroxymethyltransferase: Htur_1701, Htur_4145, Htur_4749.
5) L-Serine => Pyruvate. L-Serine <=> Pyruvate + Ammonia (R00220, EC 4.3.1.19). Catalysed by threonine dehydratase: Htur_3034, Htur_4707, Htur_2937, Htur_4140.

Serine biosynthesis, glycerate-3P => serine (module M00020, partly present):
1) 3-Phospho-D-glycerate <=> 3-Phosphonooxypyruvate. 3-Phospho-D-glycerate + NAD+ <=> 3-Phosphonooxypyruvate + NADH + H+ (R01513, EC 1.1.1.95). Catalysed by D-3-phosphoglycerate dehydrogenase / 2-oxoglutarate reductase: Htur_0077.
2) 3-Phosphonooxypyruvate <=> O-Phospho-L-serine. Reaction R04173. No gene is listed for this step.
3) O-Phospho-L-serine => L-Serine. O-Phospho-L-serine + H2O <=> L-Serine + Orthophosphate (R00582, EC 3.1.3.3). Catalysed by phosphoserine phosphatase: Htur_0070.

Further reactions:
- L-Aspartate 4-semialdehyde => L-2,4-Diaminobutanoate. L-Glutamate + L-Aspartate 4-semialdehyde <=> 2-Oxoglutarate + L-2,4-Diaminobutanoate (R06977, EC 2.6.1.76). Catalysed by diaminobutyrate-2-oxoglutarate transaminase: Htur_2930, Htur_0213.
- Ectoine => N(alpha)-Acetyl-L-2,4-diaminobutyrate. Ectoine + H2O <=> N(alpha)-Acetyl-L-2,4-diaminobutyrate (R09800, EC 3.5.4.44). Catalysed by ectoine hydrolase: Htur_2943.
- L-Cystathionine <=> L-Cysteine. L-Cystathionine + H2O <=> L-Cysteine + Ammonia + 2-Oxobutanoate (R01001, EC 4.4.1.1). Catalysed by cystathionine gamma-lyase: Htur_4640, Htur_2386.
- L-2,4-Diaminobutanoate => 1,3-Diaminopropane. L-2,4-Diaminobutanoate <=> 1,3-Diaminopropane + CO2 (R07650, EC 4.1.1.86). Catalysed by L-2,4-diaminobutyrate decarboxylase: Htur_0214.
- 5-Hydroxyectoine <=> (2S,3S)-2-Acetamido-3-hydroxy-4-aminobutyrate. 5-Hydroxyectoine + H2O <=> (2S,3S)-2-Acetamido-3-hydroxy-4-aminobutyrate (R13638, EC 3.5.4.44). Catalysed by ectoine hydrolase: Htur_2943.
- Sarcosine => Betaine. 2 S-Adenosyl-L-methionine + Sarcosine <=> 2 S-Adenosyl-L-homocysteine + Betaine (R10061, EC 2.1.1.157). Catalysed by sarcosine/dimethylglycine N-methyltransferase: Htur_0668.
- Glycine <=> Glyoxylate. Glycine + 2-Oxoglutarate <=> Glyoxylate + L-Glutamate (R00372, EC 2.6.1.44). Catalysed by alanine-glyoxylate transaminase / serine-glyoxylate transaminase / serine-pyruvate transaminase: Htur_1862.
- L-Threonine => 2-Oxobutanoate. L-Threonine <=> 2-Oxobutanoate + Ammonia (R00996, EC 4.3.1.19). Catalysed by threonine dehydratase: Htur_3034, Htur_4707, Htur_2937, Htur_4140.
- L-Serine <=> Hydroxypyruvate. L-Serine + Pyruvate <=> Hydroxypyruvate + L-Alanine (R00585, EC 2.6.1.51). Catalysed by alanine-glyoxylate transaminase / serine-glyoxylate transaminase / serine-pyruvate transaminase: Htur_1862.
- L-Serine <=> Glycine. L-Serine + Glyoxylate <=> Hydroxypyruvate + Glycine (R00588, EC 2.6.1.45). Catalysed by alanine-glyoxylate transaminase / serine-glyoxylate transaminase / serine-pyruvate transaminase: Htur_1862.
- L-Serine => L-Tryptophan. L-Serine + Indoleglycerol phosphate <=> L-Tryptophan + D-Glyceraldehyde 3-phosphate + H2O (R02722, EC 4.2.1.20). Catalysed by tryptophan synthase alpha chain: Htur_0854; tryptophan synthase beta chain: Htur_0855, Htur_3184.
- D-Glycerate => 2-Phospho-D-glycerate. D-Glycerate + ATP <=> 2-Phospho-D-glycerate + ADP (R08572, EC 2.7.1.165). Catalysed by glycerate 2-kinase: Htur_2421.
- 2-Phospho-D-glycerate <=> 3-Phospho-D-glycerate (R01518, EC 5.4.2.12). Catalysed by 2,3-bisphosphoglycerate-independent phosphoglycerate mutase: Htur_0622.

Modules complete in this genome:
- Threonine biosynthesis, aspartate => homoserine => threonine (M00018)
- Glycine cleavage system (M00621)
